L-arginine biosynthesis in Psychroflexus aurantiacus

Class: Amino-acid biosynthesis. Proteins placed by automatic annotation (unreviewed entries).

Sub-pathway: carbamoyl phosphate from bicarbonate
Step 1 of 1: carbamoyl-phosphate synthase (glutamine-hydrolyzing) (EC 6.3.5.5). Genes: carA (G3567_11720, A0A6B3R2Q8)
  hydrogencarbonate + L-glutamine + 2 ATP + H2O = carbamoyl phosphate + L-glutamate + 2 ADP + phosphate + 2 H(+) [RHEA:18633]
  L-glutamine + H2O = L-glutamate + NH4(+) [RHEA:15889]
